# Zpz_sc01753.1.g00030.1.sm.mkhc targets (part 3 of 3)

Organism: Zoysia pacifica
Source: PlantRegMap

Genes with the motif in their promoter, continued:
Zpz_sc01732.1.g00040.1.am.mk Zpz_sc01733.1.g00150.1.am.mk Zpz_sc01738.1.g00010.1.am.mk Zpz_sc01739.1.g00020.1.sm.mkhc Zpz_sc01747.1.g00030.1.am.mk Zpz_sc01747.1.g00040.1.sm.mkhc Zpz_sc01748.1.g00130.1.am.mk Zpz_sc01749.1.g00050.1.sm.mk Zpz_sc01754.1.g00010.1.am.mk Zpz_sc01754.1.g00020.1.am.mk Zpz_sc01765.1.g00020.1.sm.mkhc Zpz_sc01777.1.g00050.1.am.mk Zpz_sc01779.1.g00160.1.sm.mk Zpz_sc01779.1.g00180.1.am.mk Zpz_sc01781.1.g00040.1.am.mk Zpz_sc01781.1.g00100.1.am.mk Zpz_sc01783.1.g00020.1.am.mk Zpz_sc01784.1.g00150.1.am.mk Zpz_sc01785.1.g00120.1.sm.mkhc Zpz_sc01785.1.g00130.1.sm.mkhc Zpz_sc01789.1.g00070.1.sm.mkhc Zpz_sc01791.1.g00050.1.am.mk Zpz_sc01793.1.g00080.1.am.mk Zpz_sc01793.1.g00120.1.am.mk Zpz_sc01794.1.g00030.1.am.mk
Zpz_sc01800.1.g00030.1.am.mk Zpz_sc01801.1.g00010.1.sm.mkhc Zpz_sc01801.1.g00020.1.sm.mk Zpz_sc01803.1.g00120.1.am.mkhc Zpz_sc01803.1.g00150.1.sm.mk Zpz_sc01803.1.g00170.1.am.mk Zpz_sc01804.1.g00020.1.sm.mkhc Zpz_sc01804.1.g00040.1.sm.mkhc Zpz_sc01807.1.g00140.1.sm.mk Zpz_sc01815.1.g00030.1.am.mk Zpz_sc01815.1.g00070.1.am.mk Zpz_sc01818.1.g00050.1.am.mk Zpz_sc01820.1.g00030.1.am.mk Zpz_sc01821.1.g00010.1.am.mk Zpz_sc01830.1.g00110.1.am.mk Zpz_sc01838.1.g00110.1.am.mk Zpz_sc01839.1.g00010.1.am.mk Zpz_sc01841.1.g00020.1.am.mk Zpz_sc01856.1.g00020.1.am.mk Zpz_sc01857.1.g00020.1.am.mk Zpz_sc01859.1.g00100.1.am.mk Zpz_sc01870.1.g00020.1.am.mk Zpz_sc01870.1.g00060.1.am.mk Zpz_sc01873.1.g00040.1.am.mk Zpz_sc01877.1.g00020.1.am.mk
Zpz_sc01886.1.g00070.1.am.mk Zpz_sc01886.1.g00160.1.am.mk Zpz_sc01890.1.g00020.1.am.mk Zpz_sc01891.1.g00070.1.am.mk Zpz_sc01891.1.g00080.1.am.mk Zpz_sc01907.1.g00080.1.sm.mkhc Zpz_sc01912.1.g00010.1.sm.mk Zpz_sc01912.1.g00040.1.sm.mk Zpz_sc01918.1.g00040.1.am.mk Zpz_sc01920.1.g00050.1.am.mk Zpz_sc01930.1.g00140.1.am.mk Zpz_sc01930.1.g00200.1.am.mk Zpz_sc01933.1.g00080.1.sm.mk Zpz_sc01948.1.g00010.1.sm.mk Zpz_sc01948.1.g00020.1.sm.mkhc Zpz_sc01951.1.g00020.1.am.mk Zpz_sc01951.1.g00030.1.sm.mk Zpz_sc01953.1.g00090.1.am.mk Zpz_sc01955.1.g00080.1.am.mk Zpz_sc01956.1.g00050.1.sm.mkhc Zpz_sc01960.1.g00010.1.sm.mkhc Zpz_sc01971.1.g00040.1.am.mk Zpz_sc01975.1.g00090.1.am.mk Zpz_sc01979.1.g00150.1.am.mk Zpz_sc01987.1.g00030.1.sm.mk
Zpz_sc01987.1.g00110.1.sm.mk Zpz_sc02002.1.g00050.1.sm.mk Zpz_sc02003.1.g00180.1.sm.mk Zpz_sc02009.1.g00110.1.sm.mkhc Zpz_sc02012.1.g00010.1.sm.mk Zpz_sc02014.1.g00040.1.am.mk Zpz_sc02017.1.g00030.1.am.mk Zpz_sc02018.1.g00080.1.sm.mk Zpz_sc02019.1.g00030.1.sm.mkhc Zpz_sc02029.1.g00060.1.am.mk Zpz_sc02030.1.g00040.1.am.mk Zpz_sc02033.1.g00020.1.am.mk Zpz_sc02038.1.g00040.1.am.mk Zpz_sc02042.1.g00010.1.am.mk Zpz_sc02042.1.g00090.1.am.mk Zpz_sc02043.1.g00060.1.am.mk Zpz_sc02045.1.g00020.1.am.mk Zpz_sc02047.1.g00070.1.sm.mkhc Zpz_sc02051.1.g00020.1.am.mkhc Zpz_sc02057.1.g00030.1.am.mk Zpz_sc02066.1.g00030.1.am.mk Zpz_sc02070.1.g00080.1.am.mk Zpz_sc02074.1.g00160.1.am.mk Zpz_sc02080.1.g00070.1.am.mk Zpz_sc02081.1.g00020.1.sm.mk
Zpz_sc02083.1.g00080.1.sm.mkhc Zpz_sc02091.1.g00030.1.am.mk Zpz_sc02092.1.g00010.1.am.mk Zpz_sc02097.1.g00060.1.sm.mk Zpz_sc02102.1.g00010.1.sm.mk Zpz_sc02102.1.g00020.1.am.mkhc Zpz_sc02106.1.g00020.1.am.mk Zpz_sc02111.1.g00060.1.sm.mkhc Zpz_sc02113.1.g00020.1.sm.mkhc Zpz_sc02125.1.g00050.1.am.mk Zpz_sc02125.1.g00060.1.am.mk Zpz_sc02127.1.g00030.1.sm.mkhc Zpz_sc02139.1.g00010.1.am.mk Zpz_sc02162.1.g00090.1.sm.mk Zpz_sc02170.1.g00020.1.am.mk Zpz_sc02174.1.g00090.1.am.mk Zpz_sc02175.1.g00020.1.am.mk Zpz_sc02176.1.g00050.1.sm.mk Zpz_sc02176.1.g00080.1.am.mk Zpz_sc02178.1.g00040.1.sm.mk Zpz_sc02180.1.g00030.1.sm.mk Zpz_sc02180.1.g00060.1.sm.mk Zpz_sc02183.1.g00060.1.am.mk Zpz_sc02183.1.g00140.1.am.mk Zpz_sc02192.1.g00010.1.sm.mkhc
Zpz_sc02193.1.g00010.1.am.mk Zpz_sc02193.1.g00050.1.am.mk Zpz_sc02195.1.g00030.1.am.mk Zpz_sc02197.1.g00130.1.am.mkhc Zpz_sc02210.1.g00030.1.sm.mkhc Zpz_sc02216.1.g00030.1.am.mk Zpz_sc02223.1.g00090.1.am.mk Zpz_sc02229.1.g00020.1.am.mk Zpz_sc02231.1.g00140.1.am.mk Zpz_sc02232.1.g00150.1.am.mk Zpz_sc02232.1.g00160.1.am.mk Zpz_sc02235.1.g00090.1.am.mk Zpz_sc02235.1.g00110.1.am.mk Zpz_sc02238.1.g00050.1.am.mkhc Zpz_sc02238.1.g00060.1.am.mk Zpz_sc02240.1.g00050.1.sm.mkhc Zpz_sc02241.1.g00060.1.sm.mk Zpz_sc02244.1.g00020.1.am.mkhc Zpz_sc02245.1.g00070.1.es.mkhc Zpz_sc02245.1.g00110.1.am.mk Zpz_sc02247.1.g00090.1.am.mk Zpz_sc02248.1.g00040.1.am.mk Zpz_sc02249.1.g00070.1.am.mk Zpz_sc02256.1.g00140.1.sm.mkhc Zpz_sc02262.1.g00020.1.sm.mkhc
Zpz_sc02262.1.g00040.1.sm.mkhc Zpz_sc02264.1.g00010.1.am.mk Zpz_sc02271.1.g00010.1.am.mk Zpz_sc02272.1.g00070.1.am.mk Zpz_sc02280.1.g00040.1.am.mk Zpz_sc02280.1.g00050.1.am.mk Zpz_sc02280.1.g00060.1.sm.mk Zpz_sc02282.1.g00010.1.sm.mkhc Zpz_sc02282.1.g00040.1.am.mk Zpz_sc02292.1.g00040.1.am.mk Zpz_sc02295.1.g00020.1.sm.mkhc Zpz_sc02296.1.g00040.1.am.mk Zpz_sc02296.1.g00050.1.am.mk Zpz_sc02299.1.g00050.1.sm.mk Zpz_sc02299.1.g00060.1.am.mk Zpz_sc02300.1.g00020.1.am.mk Zpz_sc02302.1.g00160.1.sm.mkhc Zpz_sc02303.1.g00010.1.am.mk Zpz_sc02310.1.g00080.1.am.mk Zpz_sc02326.1.g00060.1.am.mk Zpz_sc02326.1.g00090.1.am.mk Zpz_sc02328.1.g00020.1.am.mk Zpz_sc02336.1.g00010.1.am.mk Zpz_sc02345.1.g00050.1.sm.mkhc Zpz_sc02346.1.g00040.1.sm.mkhc
Zpz_sc02352.1.g00050.1.am.mk Zpz_sc02352.1.g00070.1.sm.mkhc Zpz_sc02353.1.g00040.1.am.mk Zpz_sc02357.1.g00020.1.am.mk Zpz_sc02363.1.g00080.1.sm.mk Zpz_sc02366.1.g00060.1.sm.mkhc Zpz_sc02368.1.g00090.1.am.mk Zpz_sc02368.1.g00130.1.am.mk Zpz_sc02372.1.g00050.1.am.mk Zpz_sc02377.1.g00060.1.am.mk Zpz_sc02379.1.g00090.1.am.mk Zpz_sc02385.1.g00060.1.am.mk Zpz_sc02386.1.g00020.1.sm.mkhc Zpz_sc02389.1.g00020.1.am.mk Zpz_sc02391.1.g00070.1.am.mkhc Zpz_sc02393.1.g00080.1.am.mk Zpz_sc02409.1.g00120.1.am.mk Zpz_sc02409.1.g00130.1.am.mk Zpz_sc02414.1.g00120.1.am.mk Zpz_sc02415.1.g00030.1.sm.mk Zpz_sc02420.1.g00040.1.am.mk Zpz_sc02420.1.g00070.1.sm.mk Zpz_sc02422.1.g00040.1.am.mkhc Zpz_sc02423.1.g00050.1.am.mk Zpz_sc02426.1.g00080.1.am.mk
Zpz_sc02426.1.g00090.1.am.mk Zpz_sc02432.1.g00020.1.am.mk Zpz_sc02435.1.g00010.1.am.mk Zpz_sc02436.1.g00010.1.am.mk Zpz_sc02442.1.g00130.1.am.mk Zpz_sc02444.1.g00010.1.am.mk Zpz_sc02444.1.g00040.1.sm.mk Zpz_sc02448.1.g00120.1.am.mk Zpz_sc02451.1.g00040.1.sm.mkhc Zpz_sc02456.1.g00100.1.am.mk Zpz_sc02458.1.g00090.1.am.mkhc Zpz_sc02461.1.g00070.1.am.mk Zpz_sc02463.1.g00090.1.am.mk Zpz_sc02463.1.g00130.1.am.mk Zpz_sc02466.1.g00010.1.am.mk Zpz_sc02468.1.g00030.1.sm.mk Zpz_sc02471.1.g00090.1.am.mk Zpz_sc02490.1.g00010.1.am.mk Zpz_sc02496.1.g00050.1.sm.mk Zpz_sc02508.1.g00050.1.sm.mkhc Zpz_sc02510.1.g00090.1.sm.mk Zpz_sc02510.1.g00100.1.sm.mkhc Zpz_sc02515.1.g00070.1.am.mkhc Zpz_sc02521.1.g00040.1.sm.mkhc Zpz_sc02524.1.g00010.1.am.mk
Zpz_sc02532.1.g00050.1.es.mkhc Zpz_sc02534.1.g00060.1.sm.mk Zpz_sc02542.1.g00050.1.am.mk Zpz_sc02548.1.g00030.1.am.mk Zpz_sc02548.1.g00040.1.am.mk Zpz_sc02555.1.g00080.1.am.mk Zpz_sc02561.1.g00050.1.sm.mk Zpz_sc02564.1.g00070.1.am.mk Zpz_sc02566.1.g00040.1.am.mk Zpz_sc02570.1.g00030.1.sm.mk Zpz_sc02576.1.g00090.1.sm.mk Zpz_sc02580.1.g00050.1.sm.mkhc Zpz_sc02586.1.g00030.1.am.mk Zpz_sc02588.1.g00070.1.sm.mkhc Zpz_sc02593.1.g00010.1.am.mk Zpz_sc02598.1.g00040.1.sm.mkhc Zpz_sc02598.1.g00070.1.am.mk Zpz_sc02607.1.g00100.1.sm.mkhc Zpz_sc02608.1.g00030.1.sm.mk Zpz_sc02609.1.g00060.1.sm.mkhc Zpz_sc02613.1.g00090.1.am.mk Zpz_sc02614.1.g00010.1.sm.mkhc Zpz_sc02615.1.g00010.1.am.mk Zpz_sc02618.1.g00080.1.am.mk Zpz_sc02619.1.g00030.1.sm.mkhc
Zpz_sc02619.1.g00070.1.sm.mkhc Zpz_sc02621.1.g00030.1.am.mk Zpz_sc02624.1.g00050.1.am.mkhc Zpz_sc02627.1.g00030.1.sm.mkhc Zpz_sc02629.1.g00010.1.am.mk Zpz_sc02634.1.g00040.1.am.mk Zpz_sc02637.1.g00060.1.am.mk Zpz_sc02640.1.g00040.1.am.mk Zpz_sc02646.1.g00010.1.am.mkhc Zpz_sc02646.1.g00080.1.sm.mk Zpz_sc02648.1.g00040.1.sm.mkhc Zpz_sc02650.1.g00030.1.sm.mkhc Zpz_sc02655.1.g00080.1.sm.mkhc Zpz_sc02671.1.g00080.1.am.mkhc Zpz_sc02681.1.g00120.1.sm.mk Zpz_sc02689.1.g00020.1.am.mk Zpz_sc02690.1.g00110.1.sm.mkhc Zpz_sc02692.1.g00060.1.am.mkhc Zpz_sc02704.1.g00050.1.am.mk Zpz_sc02705.1.g00050.1.sm.mk Zpz_sc02717.1.g00020.1.sm.mkhc Zpz_sc02723.1.g00070.1.am.mk Zpz_sc02729.1.g00030.1.sm.mk Zpz_sc02736.1.g00010.1.am.mk Zpz_sc02738.1.g00030.1.sm.mk
Zpz_sc02741.1.g00080.1.am.mk Zpz_sc02745.1.g00060.1.sm.mkhc Zpz_sc02759.1.g00090.1.sm.mk Zpz_sc02769.1.g00030.1.sm.mkhc Zpz_sc02781.1.g00050.1.am.mk Zpz_sc02782.1.g00070.1.am.mk Zpz_sc02785.1.g00010.1.am.mk Zpz_sc02790.1.g00070.1.sm.mk Zpz_sc02818.1.g00070.1.am.mk Zpz_sc02824.1.g00020.1.sm.mk Zpz_sc02828.1.g00030.1.sm.mk Zpz_sc02828.1.g00040.1.sm.mkhc Zpz_sc02829.1.g00070.1.am.mkhc Zpz_sc02840.1.g00060.1.am.mk Zpz_sc02847.1.g00010.1.am.mk Zpz_sc02856.1.g00040.1.sm.mkhc Zpz_sc02860.1.g00070.1.am.mk Zpz_sc02863.1.g00020.1.sm.mkhc Zpz_sc02865.1.g00020.1.am.mk Zpz_sc02865.1.g00030.1.am.mk Zpz_sc02870.1.g00100.1.sm.mk Zpz_sc02879.1.g00030.1.am.mk Zpz_sc02891.1.g00020.1.sm.mkhc Zpz_sc02900.1.g00060.1.sm.mk Zpz_sc02904.1.g00070.1.sm.mkhc
Zpz_sc02910.1.g00010.1.am.mkhc Zpz_sc02913.1.g00050.1.sm.mkhc Zpz_sc02914.1.g00030.1.am.mk Zpz_sc02916.1.g00030.1.sm.mk Zpz_sc02920.1.g00030.1.am.mk Zpz_sc02924.1.g00130.1.am.mk Zpz_sc02926.1.g00070.1.sm.mkhc Zpz_sc02939.1.g00030.1.sm.mk Zpz_sc02949.1.g00050.1.sm.mkhc Zpz_sc02951.1.g00090.1.sm.mk Zpz_sc02953.1.g00090.1.es.mkhc Zpz_sc02957.1.g00070.1.am.mk Zpz_sc02957.1.g00080.1.am.mk Zpz_sc02961.1.g00030.1.sm.mkhc Zpz_sc02969.1.g00070.1.am.mk Zpz_sc02979.1.g00010.1.am.mk Zpz_sc02983.1.g00020.1.sm.mk Zpz_sc02983.1.g00060.1.am.mk Zpz_sc02983.1.g00070.1.am.mk Zpz_sc02986.1.g00110.1.am.mk Zpz_sc03001.1.g00020.1.sm.mkhc Zpz_sc03005.1.g00010.1.am.mk Zpz_sc03008.1.g00010.1.sm.mk Zpz_sc03009.1.g00010.1.sm.mkhc Zpz_sc03011.1.g00010.1.am.mk
Zpz_sc03013.1.g00020.1.sm.mkhc Zpz_sc03018.1.g00120.1.sm.mk Zpz_sc03028.1.g00090.1.sm.mkhc Zpz_sc03030.1.g00010.1.am.mk Zpz_sc03037.1.g00040.1.am.mk Zpz_sc03047.1.g00010.1.sm.mk Zpz_sc03047.1.g00050.1.am.mkhc Zpz_sc03055.1.g00110.1.am.mk Zpz_sc03056.1.g00120.1.sm.mkhc Zpz_sc03062.1.g00070.1.am.mkhc Zpz_sc03064.1.g00010.1.am.mk Zpz_sc03069.1.g00050.1.am.mk Zpz_sc03071.1.g00090.1.am.mk Zpz_sc03075.1.g00080.1.sm.mk Zpz_sc03089.1.g00010.1.sm.mkhc Zpz_sc03090.1.g00020.1.sm.mkhc Zpz_sc03096.1.g00020.1.am.mk Zpz_sc03140.1.g00020.1.sm.mkhc Zpz_sc03141.1.g00070.1.es.mkhc Zpz_sc03144.1.g00020.1.am.mk Zpz_sc03145.1.g00040.1.sm.mkhc Zpz_sc03147.1.g00070.1.am.mk Zpz_sc03150.1.g00040.1.sm.mkhc Zpz_sc03155.1.g00040.1.am.mkhc Zpz_sc03162.1.g00040.1.am.mk
Zpz_sc03174.1.g00030.1.sm.mkhc Zpz_sc03184.1.g00020.1.am.mk Zpz_sc03187.1.g00060.1.es.mkhc Zpz_sc03203.1.g00120.1.am.mk Zpz_sc03211.1.g00020.1.sm.mkhc Zpz_sc03213.1.g00050.1.am.mk Zpz_sc03222.1.g00020.1.sm.mk Zpz_sc03229.1.g00020.1.am.mk Zpz_sc03237.1.g00010.1.sm.mk Zpz_sc03241.1.g00040.1.sm.mk Zpz_sc03259.1.g00020.1.sm.mkhc Zpz_sc03290.1.g00050.1.sm.mk Zpz_sc03300.1.g00010.1.sm.mk Zpz_sc03305.1.g00020.1.sm.mkhc Zpz_sc03312.1.g00010.1.sm.mkhc Zpz_sc03315.1.g00030.1.am.mk Zpz_sc03316.1.g00030.1.am.mk Zpz_sc03330.1.g00040.1.sm.mkhc Zpz_sc03339.1.g00060.1.am.mkhc Zpz_sc03355.1.g00050.1.am.mk Zpz_sc03355.1.g00080.1.am.mk Zpz_sc03361.1.g00030.1.es.mkhc Zpz_sc03370.1.g00030.1.am.mk Zpz_sc03389.1.g00040.1.sm.mk Zpz_sc03408.1.g00030.1.am.mk
Zpz_sc03412.1.g00020.1.am.mk Zpz_sc03436.1.g00030.1.am.mk Zpz_sc03440.1.g00050.1.am.mk Zpz_sc03440.1.g00060.1.am.mk Zpz_sc03467.1.g00020.1.sm.mkhc Zpz_sc03471.1.g00050.1.es.mkhc Zpz_sc03484.1.g00050.1.sm.mk Zpz_sc03486.1.g00010.1.am.mk Zpz_sc03497.1.g00010.1.am.mk Zpz_sc03505.1.g00040.1.sm.mk Zpz_sc03505.1.g00060.1.am.mkhc Zpz_sc03506.1.g00010.1.am.mk Zpz_sc03510.1.g00010.1.sm.mk Zpz_sc03523.1.g00080.1.sm.mkhc Zpz_sc03527.1.g00040.1.sm.mk Zpz_sc03531.1.g00030.1.am.mk Zpz_sc03533.1.g00010.1.sm.mk Zpz_sc03534.1.g00080.1.sm.mk Zpz_sc03539.1.g00010.1.am.mk Zpz_sc03544.1.g00010.1.am.mk Zpz_sc03546.1.g00030.1.sm.mk Zpz_sc03546.1.g00040.1.am.mk Zpz_sc03549.1.g00040.1.am.mk Zpz_sc03554.1.g00040.1.sm.mk Zpz_sc03563.1.g00020.1.am.mkhc
Zpz_sc03568.1.g00010.1.am.mk Zpz_sc03573.1.g00070.1.sm.mkhc Zpz_sc03582.1.g00070.1.sm.mk Zpz_sc03594.1.g00020.1.sm.mkhc Zpz_sc03597.1.g00040.1.sm.mk Zpz_sc03599.1.g00030.1.am.mk Zpz_sc03601.1.g00020.1.sm.mkhc Zpz_sc03603.1.g00030.1.am.mk Zpz_sc03605.1.g00010.1.am.mk Zpz_sc03621.1.g00020.1.sm.mk Zpz_sc03628.1.g00040.1.am.mk Zpz_sc03637.1.g00010.1.am.mk Zpz_sc03650.1.g00040.1.am.mk Zpz_sc03652.1.g00020.1.am.mk Zpz_sc03656.1.g00010.1.am.mk Zpz_sc03667.1.g00030.1.sm.mk Zpz_sc03699.1.g00080.1.am.mkhc Zpz_sc03715.1.g00040.1.am.mk Zpz_sc03721.1.g00030.1.am.mk Zpz_sc03742.1.g00040.1.sm.mk Zpz_sc03743.1.g00010.1.am.mk Zpz_sc03752.1.g00010.1.sm.mkhc Zpz_sc03780.1.g00030.1.am.mk Zpz_sc03800.1.g00020.1.am.mk Zpz_sc03811.1.g00010.1.am.mk
Zpz_sc03811.1.g00020.1.am.mk Zpz_sc03818.1.g00040.1.sm.mkhc Zpz_sc03819.1.g00060.1.am.mk Zpz_sc03822.1.g00020.1.sm.mkhc Zpz_sc03825.1.g00010.1.am.mk Zpz_sc03837.1.g00060.1.am.mk Zpz_sc03839.1.g00040.1.sm.mkhc Zpz_sc03840.1.g00050.1.am.mk Zpz_sc03870.1.g00020.1.am.mk Zpz_sc03873.1.g00010.1.am.mk Zpz_sc03873.1.g00030.1.sm.mkhc Zpz_sc03880.1.g00010.1.am.mk Zpz_sc03893.1.g00040.1.sm.mkhc Zpz_sc03898.1.g00020.1.am.mk Zpz_sc03905.1.g00030.1.am.mk Zpz_sc03910.1.g00020.1.am.mk Zpz_sc03910.1.g00030.1.am.mkhc Zpz_sc03941.1.g00050.1.am.mk Zpz_sc03967.1.g00020.1.sm.mk Zpz_sc03987.1.g00060.1.am.mk Zpz_sc04004.1.g00030.1.sm.mkhc Zpz_sc04010.1.g00040.1.am.mk Zpz_sc04042.1.g00020.1.sm.mk Zpz_sc04047.1.g00040.1.am.mk Zpz_sc04056.1.g00010.1.am.mk
Zpz_sc04056.1.g00040.1.am.mk Zpz_sc04061.1.g00020.1.am.mk Zpz_sc04069.1.g00040.1.sm.mkhc Zpz_sc04072.1.g00010.1.am.mk Zpz_sc04088.1.g00060.1.sm.mk Zpz_sc04090.1.g00040.1.sm.mkhc Zpz_sc04095.1.g00010.1.am.mk Zpz_sc04096.1.g00030.1.am.mk Zpz_sc04096.1.g00040.1.am.mk Zpz_sc04125.1.g00020.1.am.mk Zpz_sc04136.1.g00010.1.am.mk Zpz_sc04140.1.g00020.1.es.mkhc Zpz_sc04143.1.g00040.1.sm.mk Zpz_sc04151.1.g00010.1.am.mk Zpz_sc04157.1.g00010.1.am.mk Zpz_sc04158.1.g00030.1.am.mk Zpz_sc04182.1.g00010.1.am.mk Zpz_sc04185.1.g00020.1.am.mk Zpz_sc04199.1.g00030.1.am.mk Zpz_sc04232.1.g00040.1.sm.mk Zpz_sc04239.1.g00020.1.am.mk Zpz_sc04252.1.g00010.1.am.mk Zpz_sc04264.1.g00030.1.sm.mk Zpz_sc04276.1.g00020.1.am.mk Zpz_sc04295.1.g00020.1.am.mk
Zpz_sc04297.1.g00010.1.am.mk Zpz_sc04301.1.g00010.1.am.mk Zpz_sc04315.1.g00030.1.am.mk Zpz_sc04320.1.g00020.1.sm.mk Zpz_sc04343.1.g00040.1.am.mk Zpz_sc04348.1.g00020.1.am.mk Zpz_sc04361.1.g00030.1.am.mk Zpz_sc04362.1.g00020.1.am.mkhc Zpz_sc04369.1.g00010.1.sm.mk Zpz_sc04379.1.g00030.1.am.mk Zpz_sc04396.1.g00010.1.sm.mkhc Zpz_sc04407.1.g00020.1.am.mk Zpz_sc04425.1.g00050.1.sm.mk Zpz_sc04446.1.g00030.1.am.mk Zpz_sc04457.1.g00010.1.sm.mk Zpz_sc04475.1.g00050.1.am.mk Zpz_sc04477.1.g00010.1.am.mk Zpz_sc04511.1.g00040.1.sm.mkhc Zpz_sc04515.1.g00030.1.sm.mkhc Zpz_sc04515.1.g00040.1.sm.mk Zpz_sc04516.1.g00040.1.am.mk Zpz_sc04519.1.g00040.1.am.mk Zpz_sc04553.1.g00060.1.sm.mkhc Zpz_sc04564.1.g00010.1.am.mk Zpz_sc04586.1.g00020.1.sm.mkhc
Zpz_sc04588.1.g00020.1.am.mkhc Zpz_sc04598.1.g00010.1.am.mk Zpz_sc04619.1.g00040.1.am.mk Zpz_sc04619.1.g00050.1.am.mk Zpz_sc04620.1.g00010.1.am.mk Zpz_sc04622.1.g00010.1.am.mk Zpz_sc04626.1.g00030.1.sm.mk Zpz_sc04629.1.g00040.1.am.mk Zpz_sc04630.1.g00020.1.am.mk Zpz_sc04636.1.g00010.1.am.mk Zpz_sc04664.1.g00010.1.sm.mk Zpz_sc04669.1.g00010.1.am.mk Zpz_sc04690.1.g00020.1.am.mk Zpz_sc04737.1.g00030.1.sm.mkhc Zpz_sc04748.1.g00010.1.am.mk Zpz_sc04759.1.g00010.1.am.mk Zpz_sc04782.1.g00010.1.am.mk Zpz_sc04811.1.g00010.1.sm.mk Zpz_sc04817.1.g00010.1.am.mk Zpz_sc04822.1.g00010.1.sm.mkhc Zpz_sc04822.1.g00020.1.sm.mk Zpz_sc04832.1.g00030.1.am.mk Zpz_sc04833.1.g00010.1.am.mk Zpz_sc04838.1.g00030.1.am.mk Zpz_sc04842.1.g00020.1.am.mk
Zpz_sc04850.1.g00010.1.sm.mkhc Zpz_sc04861.1.g00010.1.am.mkhc Zpz_sc04887.1.g00040.1.sm.mkhc Zpz_sc04890.1.g00010.1.am.mk Zpz_sc04904.1.g00010.1.sm.mk Zpz_sc04906.1.g00020.1.am.mk Zpz_sc04909.1.g00020.1.sm.mk Zpz_sc04918.1.g00010.1.am.mk Zpz_sc04926.1.g00010.1.am.mk Zpz_sc04938.1.g00020.1.am.mk Zpz_sc05012.1.g00010.1.am.mk Zpz_sc05035.1.g00010.1.am.mk Zpz_sc05041.1.g00020.1.am.mk Zpz_sc05045.1.g00030.1.am.mk Zpz_sc05063.1.g00010.1.am.mk Zpz_sc05064.1.g00040.1.sm.mkhc Zpz_sc05065.1.g00040.1.sm.mkhc Zpz_sc05088.1.g00010.1.sm.mk Zpz_sc05101.1.g00030.1.am.mk Zpz_sc05124.1.g00010.1.sm.mk Zpz_sc05127.1.g00030.1.am.mk Zpz_sc05176.1.g00040.1.sm.mk Zpz_sc05210.1.g00030.1.am.mk Zpz_sc05237.1.g00030.1.sm.mk Zpz_sc05342.1.g00030.1.am.mkhc
Zpz_sc05431.1.g00010.1.am.mk Zpz_sc05439.1.g00030.1.am.mk Zpz_sc05500.1.g00010.1.sm.mkhc Zpz_sc05516.1.g00010.1.am.mk Zpz_sc05537.1.g00010.1.am.mk Zpz_sc05548.1.g00020.1.am.mkhc Zpz_sc05570.1.g00010.1.am.mkhc Zpz_sc05570.1.g00020.1.am.mkhc Zpz_sc05599.1.g00010.1.sm.mkhc Zpz_sc05617.1.g00020.1.am.mk Zpz_sc05650.1.g00010.1.am.mkhc Zpz_sc05654.1.g00020.1.am.mk Zpz_sc05713.1.g00010.1.am.mk Zpz_sc05723.1.g00010.1.am.mk Zpz_sc05726.1.g00020.1.am.mk Zpz_sc05738.1.g00010.1.am.mk Zpz_sc05749.1.g00010.1.am.mk Zpz_sc05756.1.g00030.1.sm.mkhc Zpz_sc05801.1.g00010.1.am.mk Zpz_sc05835.1.g00020.1.am.mk Zpz_sc05838.1.g00010.1.am.mk Zpz_sc05924.1.g00020.1.sm.mk Zpz_sc05924.1.g00030.1.sm.mk Zpz_sc05938.1.g00010.1.sm.mk Zpz_sc05982.1.g00010.1.am.mk
Zpz_sc06053.1.g00030.1.am.mk Zpz_sc06072.1.g00020.1.am.mk Zpz_sc06106.1.g00020.1.am.mk Zpz_sc06110.1.g00020.1.am.mk Zpz_sc06146.1.g00010.1.sm.mk Zpz_sc06179.1.g00020.1.am.mk Zpz_sc06186.1.g00020.1.am.mk Zpz_sc06218.1.g00010.1.am.mk Zpz_sc06297.1.g00010.1.am.mk Zpz_sc06329.1.g00010.1.sm.mk Zpz_sc06378.1.g00030.1.am.mk Zpz_sc06388.1.g00040.1.sm.mk Zpz_sc06393.1.g00010.1.sm.mk Zpz_sc06445.1.g00010.1.am.mk Zpz_sc06447.1.g00010.1.am.mk Zpz_sc06467.1.g00010.1.am.mk Zpz_sc06515.1.g00010.1.am.mk Zpz_sc06691.1.g00010.1.am.mk Zpz_sc06800.1.g00010.1.am.mk Zpz_sc06804.1.g00010.1.am.mk Zpz_sc06808.1.g00010.1.am.mk Zpz_sc06811.1.g00020.1.am.mk Zpz_sc06914.1.g00010.1.am.mkhc Zpz_sc07030.1.g00010.1.am.mk Zpz_sc07043.1.g00010.1.am.mk
Zpz_sc07085.1.g00010.1.am.mk Zpz_sc07139.1.g00010.1.sm.mk Zpz_sc07520.1.g00010.1.am.mk Zpz_sc07554.1.g00010.1.am.mk Zpz_sc07694.1.g00010.1.am.mk Zpz_sc07730.1.g00010.1.am.mk Zpz_sc07838.1.g00010.1.am.mk Zpz_sc07867.1.g00010.1.sm.mk Zpz_sc07880.1.g00010.1.am.mk Zpz_sc07881.1.g00010.1.es.mkhc Zpz_sc07988.1.g00010.1.sm.mk Zpz_sc08092.1.g00010.1.am.mk Zpz_sc08102.1.g00010.1.am.mk Zpz_sc08157.1.g00010.1.am.mk Zpz_sc08172.1.g00010.1.sm.mk Zpz_sc08351.1.g00010.1.am.mk Zpz_sc08398.1.g00010.1.am.mk Zpz_sc08531.1.g00010.1.am.mk Zpz_sc08608.1.g00010.1.am.mk Zpz_sc08693.1.g00010.1.sm.mk Zpz_sc08948.1.g00010.1.am.mk Zpz_sc09074.1.g00010.1.sm.mk Zpz_sc09253.1.g00010.1.am.mk Zpz_sc09301.1.g00010.1.es.mkhc Zpz_sc09862.1.g00010.1.am.mk
Zpz_sc10974.1.g00010.1.am.mk Zpz_sc11290.1.g00010.1.am.mk
